Organism: Beta vulgaris subsp. vulgaris
Source: MapMan bin assignment (MapMan store resource 534)

Citrate shuttle (13):
bv8_185220_npsn, bv6_148560_jggh, bv4_089070_qtra, bv8_201350_peqx, bv9_224840_zmjw, bv2_032690_wugf, bv1_018360_zwgx, bv3_054240_rhtj, bv4_070960_ziqp, bv8_197290_sfck, bv3_049020_tmwd, bv3_059870_dcoh, bv3_068440_nthw

Acetyl-CoA generation (11):
bv1_000890_psuy bv3_052850_xdiq bv3_053810_xzmt bv5_106250_gkpo bv5_120180_meha bv6_142150_xafo bv6_146340_scej bv8_185570_kytj bv_002340_ijoe bv_004020_oxcs bv_008350_uuss

Acetyl-CoA carboxylation (12):
bv1_009400_oapf, bv1_012740_mcix, bv3_049530_usny, bv9_219900_mswk, bv1_014250_ezhk, bv6_152330_nzyr, bv8_188840_mkmm, bv_029130_tknk, bv5_121270_nqmq, bv7_156800_eoxo, bv2_044520_mgez, bv1_005920_wtzi

Plastidial synthase (ptFAS) system (13):
bv5_113270_epih, bv3_065110_mafz, bv_003100_ecdj, bv8_190580_thuy, bv6_151490_hazn, bv8_195640_njig, bv4_071690_gjzi, bv5_097880_ctqc, bv5_110690_ahkc, bv9_214940_guzp, bv7_179730_pddx, bv5_126440_pjpn, bv4_082920_fige

Mitochondrial synthase (mtFAS) system (9):
bv7_175090_shrq, bv4_074860_caaa, bv7_175400_djgy, bv1_017210_dxix, bv9_204520_jxjs, bv8_184400_tuix, bv8_188330_dgxr, bv7_159300_dtth, bv9_221350_zimi

Endoplasmic reticulum-localized elongase (FAE) system (27):
bv1_002310_dexr, bv1_012280_odfs, bv1_020210_ouxx, bv1_022680_kism, bv2_024650_phsq, bv2_026750_rqeg, bv2_036090_pqhf, bv2_036990_paqu, bv2_043300_jcsk, bv2_044780_rzxx, bv3_065570_kpwr, bv3_067410_pxzt, bv4_075910_qnxk, bv6_133690_drys, bv6_137920_ergn, bv6_141900_cphd, bv6_146770_zegq, bv6_146850_gsti, bv6_147510_ttap, bv6_147520_hpum, bv6_153680_xpep, bv7_157710_eowm, bv7_174550_ghkf, bv7_174730_utft, bv8_195320_kxjp,
bv9_217390_nzak, bv9_225380_knat

Desaturation (18):
bv1_002520_txed, bv2_023640_yzom, bv2_023650_hynn, bv3_051170_zqfa, bv3_058660_zeuj, bv3_058690_phca, bv3_060280_umsq, bv4_071650_nzfr, bv4_074670_pwzg, bv4_087880_iiru, bv5_125280_gkqj, bv6_136260_wrxd, bv7_167560_ymgq, bv7_171690_cokm, bv8_184370_qkht, bv9_219520_hqqh, bv9_219530_ntow, bv_003520_qcgx

Transport (6):
bv3_062110_yrpi, bv4_087910_foda, bv6_129810_toif, bv7_156910_iydz, bv9_208000_fcya, bv_007860_otox

Degradation (21):
bv2_037800_hixu, bv2_037850_xryf, bv3_053760_pgry, bv3_056820_xxmq, bv3_067190_wskz, bv4_081450_rxey, bv4_088410_hogm, bv5_102830_dqji, bv5_110660_jxri, bv6_135430_jkic, bv6_137210_joyw, bv6_141470_hedx, bv6_150140_omea, bv7_167140_uxow, bv7_178220_dkoc, bv8_191840_mqrg, bv8_196760_wheg, bv9_209270_chaa, bv9_211740_ysmc, bv_006810_wehk, bv_008210_nptc

MapMan bin: Lipid metabolism > fatty acid metabolism
Identifier: 5.1
Parent bin: Lipid metabolism
Child terms with annotated genes: Lipid metabolism > fatty acid metabolism > citrate shuttle (13); Lipid metabolism > fatty acid metabolism > acetyl-CoA generation (11); Lipid metabolism > fatty acid metabolism > acetyl-CoA carboxylation (12); Lipid metabolism > fatty acid metabolism > plastidial fatty acid synthase (ptFAS) system (13); Lipid metabolism > fatty acid metabolism > mitochondrial fatty acid synthase (mtFAS) system (9); Lipid metabolism > fatty acid metabolism > endoplasmic reticulum-localized fatty acid elongase (FAE) system (27); Lipid metabolism > fatty acid metabolism > fatty acid desaturation (18); Lipid metabolism > fatty acid metabolism > fatty acid transport (6); Lipid metabolism > fatty acid metabolism > fatty acid degradation (21)
